Organism: Mus musculus (translated from human by orthology)

Regulation collected from pathway and interaction resources:
1. Cdk1 (Cyclin-dependent kinase 1) activates [this gene product] [ELM, PhosphoSite, SIGNOR, iPTMnet, phosphoELM; PMID 19369249, 19641375]
2. Aurkb (Aurora kinase B) activates [this gene product] [PhosphoSite, RLIMS-P, SIGNOR, iPTMnet; PMID 20458174]
3. Phosphorylation at Thr603 by Cdk1 [PhosphoSite, SIGNOR, phosphoELM; PMID 19369249]; Ccnb1 [RLIMS-P, SIGNOR; PMID 19369249]
4. Phosphorylation at Ser608 by Aurkb [SIGNOR; PMID 20458174]
5. Phosphorylation at Ser628 by Aurkb [PhosphoSite, RLIMS-P, SIGNOR; PMID 20458174]

Target: Ckap2
Identifier: Q3V1H1
Protein name: Cytoskeleton-associated protein 2